Gut microbiome atlas model msp_0790: Reactions with no subsystem (part 2 of 2)
Organism: unclassified Clostridiales 4 (metagenomic species pangenome msp_0790)
362 reactions.

182. N-Acetylmuramoyl-Ala amidohydrolase, EC 3.5.1.28
   H2O + N-Acetylmuramoyl-Ala <=> L-Alanine + N-Acetylmuramate  (cytosol)

183. Trihexosylceramide N-acetylhexosaminohydrolase, EC 3.2.1.52
   H2O + Globoside => N-Acetyl-D-chondrosamine + Trihexosylceramide  (cytosol)

184. (S)-4-Amino-5-oxopentanoate:NADP+ 5-oxidoreductase, EC 1.2.1.41
   NADP + Phosphate + L-Glutamate1-semialdehyde <=> NADPH + L-Glutamyl 1-phosphate  (cytosol)

185. 1-(1-Alkenyl)-sn-glycero-3-phosphocholine acylhydrolase, EC 3.1.1.5
   H2O + 1-Alkenylglycerophosphocholine => H+ + Glycerophosphocholine + Alkenate  (cytosol)

186. ATP:L-methione S-adenosyltransferase, EC 2.5.1.6
   H2O + ATP + Selenomethionine <=> Phosphate + PPi + Se-Adenosylselenomethionine  (cytosol)

187. Se-Adenosylselenohomocysteine hydrolase, EC 3.3.1.1
   H2O + Se-Adenosylselenohomocysteine <=> Adenosine + Selenohomocysteine  (cytosol)

188. Undecaprenyl-diphospho-N-acetylmuramoyl-(N-acetylglucosamine)-, EC 6.3.1.2
   ATP + NH3 + Undecaprenyl-diphospho-N-acetylmuramoyl--N-acetylglucosamine-L-ala-D-glu-meso-2-6-diaminopimeloyl-D-ala-D-ala => ADP + Phosphate + H+ + Undecaprenyl-diphospho-N-acetylmuramoyl-(N-acetylglucosamine)-L-alanyl-D-glutaminyl-meso-2,6-diaminopimeloyl-D-alanyl-D-alanine  (cytosol)

189. Gal-beta1->3GalNAc-beta1->4Gal-beta1->4Glc-beta1->1'Cer, EC 3.2.1.23
   H2O + GA1 => Galactose + GA2  (cytosol)

190. beta-D-Galactosyl-1,4-beta-D-glucosylceramide, EC 3.2.1.52
   H2O + GA2 => N-Acetyl-D-chondrosamine + LacCer  (cytosol)

191. trans-hexaprenyltranstransferase, EC 2.5.1.30
   Isopentenyldiphosphate + all-trans-Hexaprenyl diphosphate => PPi + all-trans-Heptaprenyl diphosphate  (cytosol)

192. rxn12008, EC 2.5.1.-
   Isopentenyldiphosphate + all-trans-Heptaprenyl diphosphate => PPi + Farnesylfarnesylgeraniol  (cytosol)

193. (E)-octaprenyl-diphosphate:isopentenyl-diphosphate, EC 2.5.1.11
   Isopentenyldiphosphate + Farnesylfarnesylgeraniol => PPi + Solanesyl diphosphate  (cytosol)

194. (E)-nonaprenyl-diphosphate:isopentenyl-diphosphatenonaprenyltranstransferase, EC 2.5.1.-
   Isopentenyldiphosphate + Solanesyl diphosphate => PPi + all trans Decaprenyl diphosphate  (cytosol)

195. di-trans,poly-cis-decaprenyl-diphosphate:isopentenyl-diphosphate, EC 2.5.1.31
   Isopentenyldiphosphate + all trans Decaprenyl diphosphate => PPi + Bactoprenyl diphosphate  (cytosol)

196. murein polymerizing transglycosylase 2 (three linked units)
   Undecaprenyl-diphospho-N-acetylmuramoyl--N-acetylglucosamine-L-ala-D-glu-meso-2-6-diaminopimeloyl-D-ala-D-ala + two linked disacharide pentapeptide murein units (uncrosslinked, middle of chain) <=> Bactoprenyl diphosphate + three linked disacharide pentapeptide murein units (uncrosslinked, middle of chain)  (cytosol)

197. murein crosslinking transpeptidase 1A:(A2pm->D-ala) (periplasm)
   three linked disacharide pentapeptide murein units (uncrosslinked, middle of chain) <=> 2 D-Alanine + three disacharide linked murein units (pentapeptide crosslinked tetrapeptide (A2pm->D-ala) tetrapeptide corsslinked tetrapeptide (A2pm->D-ala)) (middle of chain)  (cytosol)

198. murein D,D-carboxypeptidase (murein5px4p) (periplasm), EC 3.4.16.4
   H2O + two disacharide linked murein units, pentapeptide crosslinked tetrapeptide (A2pm->D-ala) (middle of chain) <=> D-Alanine + two disacharide linked murein units, tetrapeptide corsslinked tetrapeptide (A2pm->D-ala) (middle of chain)  (cytosol)

199. murein D,D-carboxypeptidase (murein5px4px4p) (periplasm), EC 3.4.16.4
   H2O + three disacharide linked murein units (pentapeptide crosslinked tetrapeptide (A2pm->D-ala) tetrapeptide corsslinked tetrapeptide (A2pm->D-ala)) (middle of chain) <=> D-Alanine + three disacharide linked murein units (tetrapeptide crosslinked tetrapeptide (A2pm->D-ala) & tetrapeptide corsslinked tetrapeptide (A2pm->D-ala)) (middle of chain)  (cytosol)

200. murein D,D-carboxypeptidase (murein5p5p) (periplasm), EC 3.4.16.4
   H2O + two linked disacharide pentapeptide murein units (uncrosslinked, middle of chain) <=> D-Alanine + two linked disacharide pentapeptide and tetrapeptide murein units (uncrosslinked, middle of chain)  (cytosol)

201. murein D,D-carboxypeptidase (murein5p4p) (periplasm), EC 3.4.16.4
   H2O + two linked disacharide pentapeptide and tetrapeptide murein units (uncrosslinked, middle of chain) <=> D-Alanine + two linked disacharide tetrapeptide murein units (uncrosslinked, middle of chain)  (cytosol)

202. murein D,D-carboxypeptidase (murein5p3p) (periplasm), EC 3.4.16.4
   H2O + two linked disacharide pentapeptide and tripeptide murein units (uncrosslinked, middle of chain) <=> D-Alanine + two linked disacharide tetrapeptide and tripeptide murein units (uncrosslinked, middle of chain)  (cytosol)

203. murein L,D-carboxypeptidase (murein4p3p) (periplasm), EC 3.4.17.13
   H2O + two linked disacharide tetrapeptide and tripeptide murein units (uncrosslinked, middle of chain) <=> D-Alanine + two linked disacharide tripeptide murein units (uncrosslinked, middle of chain)  (cytosol)

204. murein D,D-endopeptidase (murein5px4p) (periplasm)
   H2O + two disacharide linked murein units, pentapeptide crosslinked tetrapeptide (A2pm->D-ala) (middle of chain) <=> two linked disacharide pentapeptide and tetrapeptide murein units (uncrosslinked, middle of chain)  (cytosol)

205. UDPMurAc(oyl-L-Ala-D-gamma-Glu-L-Lys-D-Ala-D-Ala):undecaprenyl-, EC 2.7.8.13
   Undecaprenylphosphate + UDP-N-acetylmuramoyl-L-alanyl-D-glutamyl-L-lysyl-D-alanyl-D-alanine <=> UMP + N-acetylmuramoyl-L-alanyl-D-glutamyl-L-lysyl-D-alanyl-D-alanine-diphosphoundecaprenol  (cytosol)

206. UDP-N-acetylglucosamine-N-acetylmuramyl-(pentapeptide)pyrophosphoryl-undecaprenol N-acetylglucosamine transferase, EC 2.4.1.227
   UDP-N-acetylglucosamine + N-acetylmuramoyl-L-alanyl-D-glutamyl-L-lysyl-D-alanyl-D-alanine-diphosphoundecaprenol <=> UDP + Undecaprenyl-diphospho-N-acetylmuramoyl-(N-acetylglucosamine)-L-alanyl-D-glutamyl-L-lysyl-D-alanyl-D-alanine  (cytosol)

207. Undecaprenyl-diphospho-N-acetylmuramoyl-(N-acetylglucosamine)-, EC 6.3.1.2
   ATP + NH3 + Undecaprenyl-diphospho-N-acetylmuramoyl-(N-acetylglucosamine)-L-alanyl-D-glutamyl-L-lysyl-D-alanyl-D-alanine => ADP + Phosphate + H+ + Undecaprenyl-diphospho-N-acetylmuramoyl-(N-acetylglucosamine)-L-alanyl-D-glutaminyl-L-lysyl-D-alanyl-D-alanine  (cytosol)

208. FACOAL140(ISO), EC 6.2.1.3
   ATP + CoA + H+ + fa1 => PPi + AMP + fa1coa  (cytosol)

209. FACOAL150(anteiso), EC 6.2.1.3
   ATP + CoA + H+ + fa4 => PPi + AMP + fa4coa  (cytosol)

210. FACOAL150(ISO), EC 6.2.1.3
   ATP + CoA + H+ + fa3 => PPi + AMP + fa3coa  (cytosol)

211. FACOAL160(ISO), EC 6.2.1.3
   ATP + CoA + H+ + fa6 => PPi + AMP + fa6coa  (cytosol)

212. FACOAL170(anteiso), EC 6.2.1.3
   ATP + CoA + H+ + fa12 => PPi + AMP + fa12coa  (cytosol)

213. FACOAL170(ISO), EC 6.2.1.3
   ATP + CoA + H+ + fa11 => PPi + AMP + fa11coa  (cytosol)

214. cysteine synthase (Thiosulfate), EC 4.2.99.8, 2.5.1.47, 2.5.1.49
   H2S2O3 + O-Acetyl-L-serine + trdrd => Acetate + Sulfite + L-Cysteine + trdox  (cytosol)

215. 2-Lysophosphatidylcholine acylhydrolase, EC 3.1.1.5
   2 H2O + Lecithin => 2 Carboxylic acid + 2 H+ + Glycerophosphocholine  (cytosol)

216. (S)-2-Hydroxy-acid:oxygen 2-oxidoreductase, EC 1.1.3.15
   O2 + (S)-2-Hydroxyacid => H2O2 + 2-Oxo acid  (cytosol)

217. rxn05778, EC 1.4.1.1, 1.4.1.2, 1.4.1.3, 1.4.1.4, 1.4.1.5, 1.4.1.7, 1.4.1.8, 1.4.1.9, 1.4.1.10, 1.4.1.12, 1.4.1.15, 1.4.1.19, 1.4.1.20
   NADH + NH3 + 2-Oxo acid => H2O + NAD + alpha-Amino acid  (cytosol)

218. rxn05779, EC 1.4.1.1, 1.4.1.2, 1.4.1.3, 1.4.1.4, 1.4.1.5, 1.4.1.7, 1.4.1.8, 1.4.1.9, 1.4.1.10, 1.4.1.12, 1.4.1.15, 1.4.1.19, 1.4.1.20
   NADPH + NH3 + 2-Oxo acid => H2O + NADP + alpha-Amino acid  (cytosol)

219. triacylglycerol acylhydrolase, EC 3.1.1.3, 3.1.1.34, 3.1.1.79
   H2O + Triglyceride => Carboxylic acid + H+ + 1,2-Diacyl-sn-glycerol  (cytosol)

220. 1,2-Diacyl-sn-glycerol acylhydrolase, EC 3.1.1.3
   H2O + 1,2-Diacyl-sn-glycerol => Carboxylic acid + H+ + 2-Glyceride  (cytosol)

221. acyl-[acyl-carrier-protein]:NAD+ oxidoreductase, EC 1.3.1.9
   NADH + H+ + trans-2,3-Dehydroacyl-[acyl-carrier protein] => NAD + Acyl-[acyl-carrier protein]  (cytosol)

222. NADH:ubiquinone oxidoreductase, EC 1.6.5.3
   NADH + H+ + Q => NAD + QH2  (cytosol)

223. Protein-tyrosine-phosphate phosphohydrolase, EC 3.1.3.48
   H2O + Protein tyrosine phosphate => Phosphate + H+ + Protein tyrosine  (cytosol)

224. rxn06285, EC 2.1.1.72
   S-Adenosyl-L-methionine + DNA adenine => S-Adenosyl-homocysteine + H+ + DNA 6-methylaminopurine  (cytosol)

225. tRNA-uridine uracilmutase, EC 5.4.99.12
   tRNA uridine => tRNA pseudouridine  (cytosol)

226. alpha-L-fucoside fucohydrolase, EC 3.2.1.51
   H2O + alpha-L-Fucoside => Alcohol + L-Fucose  (cytosol)

227. tRNA-guanine:queuine tRNA-ribosyltransferase, EC 2.4.2.29
   Base Q + tRNA guanine => H+ + Guanine + tRNA queuine  (cytosol)

228. (S)-2-haloacid halidohydrolase, EC 3.8.1.2, 3.8.1.10
   H2O + (S)-2-Haloacid <=> 2 H+ + Halide + (R)-2-Hydroxyacid  (cytosol)

229. S-(2-Hydroxyacyl)glutathione hydrolase, EC 3.1.2.6
   H2O + S-(2-Hydroxyacyl)glutathione => GSH + 2-Hydroxy carboxylate  (cytosol)

230. Aminoacyl-tRNA aminoacylhydrolase, EC 3.1.1.29
   H2O + N-Substituted aminoacyl-tRNA => H+ + tRNA + N-Substituted amino acid  (cytosol)

231. 2'-Deoxyribonucleoside triphosphate:oxydized-thioredoxin, EC 1.17.4.2
   Ribonucleoside triphosphate + trdrd => H2O + 2'-Deoxyribonucleoside triphosphate + trdox  (cytosol)

232. Digalactosyl-diacylglycerol galactohydrolase, EC 3.2.1.22
   H2O + DGDG => Galactose + MGDG  (cytosol)

233. Biotin:apo-[acetyl-CoA:carbondioxide ligase (ADP-forming)] ligase, EC 6.3.4.15
   ATP + H+ + BIOT + Apo-[acetyl-CoA carboxylase] => PPi + AMP + Holo-[acetyl-CoA carboxylase]  (cytosol)

234. D-Galactosyl-N-acetyl-D-galactosaminyl-(N-acetylneuraminyl)-D-, EC 3.2.1.23
   H2O + GM1 => Galactose + GM2  (cytosol)

235. Formate acetyltransferase-glycine, EC 1.97.1.4
   S-Adenosyl-L-methionine + Dihydroflavodoxin + [Formate C-acetyltransferase]-glycine <=> L-Methionine + 5'-Deoxyadenosine + Flavodoxin semiquinone + [Formate C-acetyltransferase]-glycin-2-yl radical  (cytosol)

236. Cyanoglycoside glucohydrolase, EC 3.2.1.21
   H2O + Cyanoglycoside => D-Glucose + Cyanohydrin  (cytosol)

237. Formyl-L-methionyl peptide amidohydrolase, EC 3.5.1.88
   H2O + Formyl-L-methionyl peptide <=> Formate + H+ + Methionyl peptide  (cytosol)

238. rubredoxin:superoxide oxidoreductase, EC 1.15.1.2
   2 H+ + O2- + Reduced rubredoxin <=> H2O2 + Oxidized rubredoxin  (cytosol)

239. rxn07056, EC 3.5.1.1, 3.5.1.2, 3.5.1.3, 3.5.1.4, 3.5.1.5, 3.5.1.6, 3.5.1.12, 3.5.1.19, 3.5.1.20, 3.5.1.29, 3.5.1.30, 3.5.1.35, 3.5.1.38, 3.5.1.42, 3.5.1.43, 3.5.1.44
   H2O + Amide => NH3 + Carboxylic acid  (cytosol)

240. rxn07846, EC 4.6.1.-
   2 GTP <=> 2 PPi + cdiGMP  (cytosol)

241. cyclic bis(3->5')diguanylate 3-guanylylhydrolase, EC 3.1.4.52
   H2O + cdiGMP <=> 5'-Phosphoguanylyl(3'->5')guanosine  (cytosol)

242. 3-oxoacyl-[acyl-carrier-protein] reductase (n-C12:1), EC 1.1.1.100
   NADPH + H+ + 3-oxo-cis-dodec-5-enoyl-[acyl-carrier protein] => NADP + (R)-3-hydroxy-cis-dodec-5-enoyl-[acyl-carrier protein]  (cytosol)

243. 3-oxoacyl-[acyl-carrier-protein] reductase (n-C14:1), EC 1.1.1.100
   NADPH + H+ + 3-oxo-cis-myristol-7-eoyl-[acyl-carrier protein] => NADP + (R)-3-hydroxy-cis-myristol-7-eoyl-[acyl-carrier protein]  (cytosol)

244. 3-oxoacyl-[acyl-carrier-protein] reductase (n-C16:1), EC 1.1.1.100
   NADPH + H+ + 3-oxo-cis-palm-9-eoyl-[acyl-carrier protein] => NADP + (R)-3-hydroxy-cis-palm-9-eoyl-[acyl-carrier protein]  (cytosol)

245. 3-oxoacyl-[acyl-carrier-protein] reductase (n-C18:0), EC 1.1.1.100
   NADPH + H+ + 3-Oxooctadecanoyl-[acyl-carrier protein] => NADP + R-3-Hydroxyoctadecanoyl-acyl-carrierprotein-  (cytosol)

246. 3-oxoacyl-[acyl-carrier-protein] reductase (n-C18:1), EC 1.1.1.100
   NADPH + H+ + 3-oxo-cis-vacc-11-enoyl-[acyl-carrier protein] => NADP + (R)-3-hydroxy-cis-vacc-11-enoyl-[acyl-carrier protein]  (cytosol)

247. 3-oxoacyl-[acyl-carrier-protein] reductase (n-C4:0), EC 1.1.1.100
   NADPH + H+ + Acetoacetyl-ACP => NADP + (R)-3-Hydroxyacyl-[acyl-carrier protein]  (cytosol)

248. diacylglycerol kinase (n-C12:0), EC 2.7.1.107
   ATP + 1,2-Diacyl-sn-glycerol didodecanoyl => ADP + 1,2-didodecanoyl-sn-glycerol 3-phosphate  (cytosol)

249. diacylglycerol kinase (n-C14:0), EC 2.7.1.107
   ATP + 1,2-Diacyl-sn-glycerol ditetradecanoyl => ADP + 1,2-ditetradecanoyl-sn-glycerol 3-phosphate  (cytosol)

250. diacylglycerol kinase (n-C14:1), EC 2.7.1.107
   ATP + 1,2-Diacyl-sn-glycerol ditetradec-7-enoyl => ADP + 1,2-ditetradec-7-enoyl-sn-glycerol 3-phosphate  (cytosol)

251. diacylglycerol kinase (n-C16:0), EC 2.7.1.107
   ATP + 1,2-Diacyl-sn-glycerol dihexadecanoyl => ADP + 1,2-dihexadecanoyl-sn-glycerol 3-phosphate  (cytosol)

252. diacylglycerol kinase (n-C16:1), EC 2.7.1.107
   ATP + 1,2-Diacyl-sn-glycerol dihexadec-9-enoyl => ADP + 1,2-dihexadec-9-enoyl-sn-glycerol 3-phosphate  (cytosol)

253. diacylglycerol kinase (n-C18:0), EC 2.7.1.107
   ATP + 1,2-Diacyl-sn-glycerol dioctadecanoyl => ADP + 1,2-dioctadecanoyl-sn-glycerol 3-phosphate  (cytosol)

254. diacylglycerol kinase (n-C18:1), EC 2.7.1.107
   ATP + 1,2-Diacyl-sn-glycerol dioctadec-11-enoyl => ADP + 1,2-dioctadec-11-enoyl-sn-glycerol 3-phosphate  (cytosol)

255. enoyl-[acyl-carrier-protein] reductase (NADH) (n-C12:1), EC 1.3.1.9
   NADH + H+ + trans-3-cis-5-dodecenoyl-[acyl-carrier protein] => NAD + cis-dodec-5-enoyl-[acyl-carrier protein]  (cytosol)

256. enoyl-[acyl-carrier-protein] reductase (NADH) (n-C14:1), EC 1.3.1.9
   NADH + H+ + trans-3-cis-7-myristoleoyl-[acyl-carrier protein] => NAD + Tetradecenoyl-ACP  (cytosol)

257. fatty-acyl-ACP hydrolase, EC 3.1.2.14
   H2O + Tetradecenoyl-ACP => H+ + ACP + tetradecenoate  (cytosol)

258. enoyl-[acyl-carrier-protein] reductase (NADH) (n-C16:1), EC 1.3.1.9
   NADH + H+ + trans-3-cis-9-palmitoleoyl-[acyl-carrier protein] => NAD + Hexadecenoyl-ACP  (cytosol)

259. fatty-acyl-ACP hydrolase, EC 3.1.2.14
   H2O + Hexadecenoyl-ACP => H+ + ACP + hexadecenoate  (cytosol)

260. enoyl-[acyl-carrier-protein] reductase (NADH) (n-C18:0), EC 1.3.1.9
   NADH + H+ + trans-octadec-2-enoyl-[acyl-carrier protein] => NAD + Octadecanoyl-ACP  (cytosol)

261. enoyl-[acyl-carrier-protein] reductase (NADH) (n-C18:1), EC 1.3.1.9
   NADH + H+ + trans-3-cis-11-vacceoyl-[acyl-carrier protein] => NAD + Octadecenoyl-ACP  (cytosol)

262. fatty-acyl-ACP hydrolase, EC 3.1.2.14
   H2O + Octadecenoyl-ACP => H+ + ACP + octadecenoate  (cytosol)

263. fatty-acid-CoA ligase (decanoate transport via vectoral Co-A coupling), EC 6.2.1.3
   ATP + CoA + H+ + Decanoate => PPi + AMP + Decanoyl-CoA  (cytosol)

264. fatty-acid-CoA ligase (hexanoate transport via vectoral Co-A coupling), EC 6.2.1.3
   ATP + CoA + H+ + Hexanoate => PPi + AMP + Hexanoyl-CoA  (cytosol)

265. fatty-acid-CoA ligase (octanoate transport via vectoral Co-A coupling), EC 6.2.1.3
   ATP + CoA + H+ + octanoate => PPi + AMP + Octanoyl-CoA  (cytosol)

266. Glycerophosphodiester phosphodiesterase (Glycerophosphoserine), EC 3.1.4.46
   H2O + Glycerophosphoserine => L-Serine + Glycerol-3-phosphate  (cytosol)

267. Phosphatidylserine syntase (Ecoli), EC 2.7.8.8
   L-Serine + CDP-diacylglycerol => CMP + phosphatidylserine (Ecoli)  (cytosol)

268. Phosphatidylserine decarboxylase (Ecoli), EC 4.1.1.65
   H+ + phosphatidylserine (Ecoli) => CO2 + Phosphatidylethanolamine (Ecoli)  (cytosol)

269. Lysophospholipase L1 (2-acylglycerophosphoethanolamine, n-C12:0) (periplasm), EC 3.1.1.5
   H2O + 1-Acyl-sn-glycero-3-phosphoethanolamine dodecanoyl => H+ + Glycerophosphoethanolamine + ddca  (cytosol)

270. Lysophospholipase L1 (2-acylglycerophosphoethanolamine, n-C14:0) (periplasm), EC 3.1.1.5
   H2O + 1-Acyl-sn-glycero-3-phosphoethanolamine tetradecanoyl => H+ + Glycerophosphoethanolamine + Myristic acid  (cytosol)

271. Lysophospholipase L1 (2-acylglycerophosphoethanolamine, n-C14:1) (periplasm), EC 3.1.1.5
   H2O + 1-Acyl-sn-glycero-3-phosphoethanolamine tetradec-7-enoyl => H+ + Glycerophosphoethanolamine + tetradecenoate  (cytosol)

272. Lysophospholipase L1 (2-acylglycerophosphoethanolamine, n-C16:0) (periplasm), EC 3.1.1.5
   H2O + 1-Acyl-sn-glycero-3-phosphoethanolamine hexadecanoyl => H+ + Palmitate + Glycerophosphoethanolamine  (cytosol)

273. Lysophospholipase L1 (2-acylglycerophosphoethanolamine, n-C16:1) (periplasm), EC 3.1.1.5
   H2O + 1-Acyl-sn-glycero-3-phosphoethanolamine hexadec-9-enoyl => H+ + Glycerophosphoethanolamine + hexadecenoate  (cytosol)

274. Lysophospholipase L1 (2-acylglycerophosphoethanolamine, n-C18:0) (periplasm), EC 3.1.1.5
   H2O + H+ + L-2-Lysophosphatidylethanolamine => Glycerophosphoethanolamine + ocdca  (cytosol)

275. Lysophospholipase L1 (2-acylglycerophosphoethanolamine, n-C18:1) (periplasm), EC 3.1.1.5
   H2O + L-2-Lysophosphatidylethanolamine => H+ + Glycerophosphoethanolamine + octadecenoate  (cytosol)

276. Lysophospholipase L1 (2-acylglycerophosphoglycerol, n-C12:0) (periplasm), EC 3.1.1.5
   H2O + 1-Acyl-sn-glycero-3-phosphoglycerol dodecanoyl => H+ + ddca + Glycerophosphoglycerol  (cytosol)

277. Glycerophosphodiester phosphodiesterase (Glycerophosphoglycerol), EC 3.1.4.46
   H2O + Glycerophosphoglycerol => Glycerol-3-phosphate + Glycerol  (cytosol)

278. Lysophospholipase L1 (2-acylglycerophosphoglycerol, n-C14:0) (periplasm), EC 3.1.1.5
   H2O + 1-Acyl-sn-glycero-3-phosphoglycerol tetradecanoyl => H+ + Glycerophosphoglycerol + Myristic acid  (cytosol)

279. Lysophospholipase L1 (2-acylglycerophosphoglycerol, n-C14:1) (periplasm), EC 3.1.1.5
   H2O + 1-Acyl-sn-glycero-3-phosphoglycerol tetradec-7-enoyl => H+ + Glycerophosphoglycerol + tetradecenoate  (cytosol)

280. Lysophospholipase L1 (2-acylglycerophosphoglycerol, n-C16:0) (periplasm), EC 3.1.1.5
   H2O + 1-Acyl-sn-glycero-3-phosphoglycerol hexadecanoyl => H+ + Palmitate + Glycerophosphoglycerol  (cytosol)

281. Lysophospholipase L1 (2-acylglycerophosphoglycerol, n-C16:1) (periplasm), EC 3.1.1.5
   H2O + 1-Acyl-sn-glycero-3-phosphoglycerol hexadec-9-enoyl => H+ + Glycerophosphoglycerol + hexadecenoate  (cytosol)

282. Lysophospholipase L1 (2-acylglycerophosphoglycerol, n-C18:0) (periplasm), EC 3.1.1.5
   H2O + 1-Acyl-sn-glycero-3-phosphoglycerol octadecanoyl => H+ + ocdca + Glycerophosphoglycerol  (cytosol)

283. Lysophospholipase L1 (2-acylglycerophosphoglycerol, n-C18:1) (periplasm), EC 3.1.1.5
   H2O + 1-Acyl-sn-glycero-3-phosphoglycerol octadec-11-enoyl => H+ + Glycerophosphoglycerol + octadecenoate  (cytosol)

284. Lysophospholipase L2 (2-acylglycerophosphotidate, n-C12:0), EC 3.1.1.5
   H2O + 2-dodecanoyl-sn-glycerol 3-phosphate => H+ + Glycerol-3-phosphate + ddca  (cytosol)

285. Lysophospholipase L2 (2-acylglycerophosphotidate, n-C14:0), EC 3.1.1.5
   H2O + 2-tetradecanoyl-sn-glycerol 3-phosphate => H+ + Glycerol-3-phosphate + Myristic acid  (cytosol)

286. Lysophospholipase L2 (2-acylglycerophosphotidate, n-C14:1), EC 3.1.1.5
   H2O + 2-tetradec-7-enoyl-sn-glycerol 3-phosphate => H+ + Glycerol-3-phosphate + tetradecenoate  (cytosol)

287. Lysophospholipase L2 (2-acylglycerophosphotidate, n-C16:0), EC 3.1.1.5
   H2O + 2-hexadecanoyl-sn-glycerol 3-phosphate => H+ + Glycerol-3-phosphate + Palmitate  (cytosol)

288. Lysophospholipase L2 (2-acylglycerophosphotidate, n-C16:1), EC 3.1.1.5
   H2O + 2-hexadec-9-enoyl-sn-glycerol 3-phosphate => H+ + Glycerol-3-phosphate + hexadecenoate  (cytosol)

289. Lysophospholipase L2 (2-acylglycerophosphotidate, n-C18:0), EC 3.1.1.5
   H2O + 2-octadecanoyl-sn-glycerol 3-phosphate => H+ + Glycerol-3-phosphate + ocdca  (cytosol)

290. Lysophospholipase L2 (2-acylglycerophosphotidate, n-C18:1), EC 3.1.1.5
   H2O + 2-octadec-11-enoyl-sn-glycerol 3-phosphate => H+ + Glycerol-3-phosphate + octadecenoate  (cytosol)

291. Lysophospholipase L2 (2-acylglycerophosphoethanolamine, n-C12:0), EC 3.1.1.5
   H2O + 2-Acyl-sn-glycero-3-phosphoethanolamine dodecanoyl => H+ + Glycerophosphoethanolamine + ddca  (cytosol)

292. Lysophospholipase L2 (2-acylglycerophosphoethanolamine, n-C14:0), EC 3.1.1.5
   H2O + 2-Acyl-sn-glycero-3-phosphoethanolamine tetradecanoyl => H+ + Glycerophosphoethanolamine + Myristic acid  (cytosol)

293. Lysophospholipase L2 (2-acylglycerophosphoethanolamine, n-C14:1), EC 3.1.1.5
   H2O + 2-Acyl-sn-glycero-3-phosphoethanolamine tetradec-7-enoyl => H+ + Glycerophosphoethanolamine + tetradecenoate  (cytosol)

294. Lysophospholipase L2 (2-acylglycerophosphoethanolamine, n-C16:0), EC 3.1.1.5
   H2O + 2-Acyl-sn-glycero-3-phosphoethanolamine (n-C16:0) => H+ + Palmitate + Glycerophosphoethanolamine  (cytosol)

295. Lysophospholipase L2 (2-acylglycerophosphoethanolamine, n-C16:1), EC 3.1.1.5
   H2O + 2-Acyl-sn-glycero-3-phosphoethanolamine hexadec-9-enoyl => H+ + Glycerophosphoethanolamine + hexadecenoate  (cytosol)

296. Lysophospholipase L2 (2-acylglycerophosphoethanolamine, n-C18:0), EC 3.1.1.5
   H2O + 2-Acyl-sn-glycero-3-phosphoethanolamine (n-C18:0) => H+ + Glycerophosphoethanolamine + ocdca  (cytosol)

297. Lysophospholipase L2 (2-acylglycerophosphoethanolamine, n-C18:1), EC 3.1.1.5
   H2O + 2-Acyl-sn-glycero-3-phosphoethanolamine octadec-11-enoyl => H+ + Glycerophosphoethanolamine + octadecenoate  (cytosol)

298. Lysophospholipase L2 (2-acylglycerophosphoglycerol, n-C12:0), EC 3.1.1.5
   H2O + 2-Acyl-sn-glycero-3-phosphoglycerol dodecanoyl => H+ + ddca + Glycerophosphoglycerol  (cytosol)

299. Lysophospholipase L2 (2-acylglycerophosphoglycerol, n-C14:0), EC 3.1.1.5
   H2O + 2-Acyl-sn-glycero-3-phosphoglycerol tetradecanoyl => H+ + Glycerophosphoglycerol + Myristic acid  (cytosol)

300. Lysophospholipase L2 (2-acylglycerophosphoglycerol, n-C14:1), EC 3.1.1.5
   H2O + 2-Acyl-sn-glycero-3-phosphoglycerol tetradec-7-enoyl => H+ + Glycerophosphoglycerol + tetradecenoate  (cytosol)

301. Lysophospholipase L2 (2-acylglycerophosphoglycerol, n-C16:0), EC 3.1.1.5
   H2O + 2-Acyl-sn-glycero-3-phosphoglycerol hexadecanoyl => H+ + Palmitate + Glycerophosphoglycerol  (cytosol)

302. Lysophospholipase L2 (2-acylglycerophosphoglycerol, n-C16:1), EC 3.1.1.5
   H2O + 2-Acyl-sn-glycero-3-phosphoglycerol hexadec-9-enoyl => H+ + Glycerophosphoglycerol + hexadecenoate  (cytosol)

303. Lysophospholipase L2 (2-acylglycerophosphoglycerol, n-C18:0), EC 3.1.1.5
   H2O + 2-Acyl-sn-glycero-3-phosphoglycerol octadecanoyl => H+ + ocdca + Glycerophosphoglycerol  (cytosol)

304. Lysophospholipase L2 (2-acylglycerophosphoglycerol, n-C18:1), EC 3.1.1.5
   H2O + 2-Acyl-sn-glycero-3-phosphoglycerol octadec-11-enoyl => H+ + Glycerophosphoglycerol + octadecenoate  (cytosol)

305. Lysyl-tRNA synthetase, EC 6.1.1.6
   ATP + L-Lysine + H+ + tRNA(Lys) => PPi + AMP + L-Lysine-tRNA (Lys)  (cytosol)

306. murein L,D-carboxypeptidase (murein5px4p) (periplasm), EC 3.4.17.13
   H2O + two disacharide linked murein units, pentapeptide crosslinked tetrapeptide (A2pm->D-ala) (middle of chain) <=> Ala-Ala + two disacharide linked murein units, tripeptide crosslinked tetrapeptide (A2pm->D-ala) (middle of chain)  (cytosol)

307. murein L,D-carboxypeptidase (murein5p5p) (periplasm), EC 3.4.17.13
   H2O + two linked disacharide pentapeptide murein units (uncrosslinked, middle of chain) <=> Ala-Ala + two linked disacharide pentapeptide and tripeptide murein units (uncrosslinked, middle of chain)  (cytosol)

308. Nucleoside triphosphate tripolyhydrolase, EC 3.1.5.1
   H2O + GTP => H+ + Guanosine + Triphosphate  (cytosol)

309. 1,4-alpha-glucan branching enzyme, EC 2.4.1.18
   Amylose <=> Glycogen  (cytosol)

310. cpd00155 phosphorylase, EC 2.4.1.1
   Phosphate + H+ + Glycogen <=> Glucose-1-phosphate + glycogen(n-1)  (cytosol)

311. glycogen phosphorylase, EC 2.4.1.1
   Phosphate + H+ + branching glycogen <=> Glucose-1-phosphate + glycogen(n-1)branch  (cytosol)

312. glycogen synthase (ADPGlc), EC 2.4.1.21
   ADPglucose + glycogen(n-1) <=> ADP + Glycogen  (cytosol)

313. 1,4-alpha-glucan branching enzyme (glycogen -> bglycogen), EC 2.4.1.18
   Glycogen <=> branching glycogen  (cytosol)

314. glutamate-5-semialdehyde dehydrogenase, EC 1.2.1.41
   NADH + L-Glutamyl 5-phosphate <=> NAD + Phosphate + L-Glutamate5-semialdehyde  (cytosol)

315. fatty-acid--CoA ligase (n-C26:0), peroxisomal, EC 6.2.1.3
   ATP + CoA + H+ + hexacosanoate => PPi + AMP + Hexacosanoyl-CoA  (cytosol)

316. fatty-acid--CoA ligase (n-C24:0), peroxisomal, EC 6.2.1.3
   ATP + CoA + H+ + tetracosanoate => PPi + AMP + Lignoceroyl-CoA  (cytosol)

317. fatty-acyl-ACP hydrolase, EC 3.1.2.14
   H2O + Octadecynoyl-ACP => H+ + ACP + octadecynoate  (cytosol)

318. fatty-acid--CoA ligase (octadecynoate), EC 6.2.1.3
   ATP + CoA + H+ + octadecynoate => PPi + AMP + Octadecynoyl-CoA  (cytosol)

319. 4-amino-5-hydroxymethyl-2-methylpyrimidine synthetase
   AIR => Phosphate + Glycolaldehyde + Toxopyrimidine  (cytosol)

320. dihydroxy-acid dehydratase (2,3-dihydroxy-3-methylpentanoate), EC 4.2.1.9
   2,3-Dihydroxy-3-methylvalerate => H2O + (R)-2-Oxo-3-methylpentanoate  (cytosol)

321. alpha-amylase, EC 3.2.1.1
   Starch <=> Dextrin  (cytosol)

322. alpha-N-arabinofuranosidase, EC 3.2.1.55
   2 H2O + Arabinan <=> 3 L-Arabinose  (cytosol)

323. xylan 1,4-beta-xylosidase, EC 3.2.1.37
   H2O + 1,4-beta-D-Xylan <=> Xylose  (cytosol)

324. fatty-acid--CoA ligase (Iso-C16:1), EC 6.2.1.3
   ATP + CoA + Fatty acid (Iso-C16:1) => PPi + AMP + Iso-C16:1 CoA  (cytosol)

325. fatty-acid--CoA ligase (anteiso-C17:1), EC 6.2.1.3
   ATP + CoA + Fatty acid (Anteiso-C17:1) => PPi + AMP + Anteiso-C17:1 CoA  (cytosol)

326. fatty-acid--CoA ligase (Iso-C17:1), EC 6.2.1.3
   ATP + CoA + Fatty acid (Iso-C17:1) => PPi + AMP + Iso-C17:1 CoA  (cytosol)

327. dCMP deaminase (CMP), EC 3.5.4.12
   H2O + CMP + H+ => NH3 + UMP  (cytosol)

328. NAD kinase (GTP), EC 2.7.1.23
   NAD + GTP => NADP + GDP  (cytosol)

329. NAD kinase (dGTP), EC 2.7.1.23
   NAD + dGTP => NADP + dGDP  (cytosol)

330. NAD kinase (dTTP), EC 2.7.1.23
   NAD + TTP => NADP + dTDP  (cytosol)

331. isoheptadecanoyl-phosphatidylserine decarboxylase, EC 4.1.1.65
   CO2 + Diisoheptadecanoylphosphatidylethanolamine => 2 H+ + Diisoheptadecanoylphosphatidylserine  (cytosol)

332. anteisoheptadecanoyl-phosphatidylserine decarboxylase, EC 4.1.1.65
   CO2 + Dianteisoheptadecanoylphosphatidylethanolamine => 2 H+ + Dianteisoheptadecanoylphosphatidylserine  (cytosol)

333. isotetradecanoyl-phosphatidylserine decarboxylase, EC 4.1.1.65
   CO2 + Diisotetradecanoylphosphatidylethanolamine => 2 H+ + Diisotetradecanoylphosphatidylserine  (cytosol)

334. isopentadecanoyl-phosphatidylserine decarboxylase, EC 4.1.1.65
   CO2 + Diisopentadecanoylphosphatidylethanolamine => 2 H+ + Diisopentadecanoylphosphatidylserine  (cytosol)

335. anteisopentadecanoyl-phosphatidylserine decarboxylase, EC 4.1.1.65
   CO2 + Dianteisopentadecanoylphosphatidylethanolamine => 2 H+ + Dianteisopentadecanoylphosphatidylserine  (cytosol)

336. isohexadecanoyl-phosphatidylserine decarboxylase, EC 4.1.1.65
   CO2 + Diisohexadecanoylphosphatidylethanolamine => 2 H+ + Diisohexadecanoylphosphatidylserine  (cytosol)

337. isoheptadecanoyl-Diacylglycerol kinase, EC 2.7.1.107
   ATP + 1,2-Diisoheptadecanoyl-sn-glycerol => ADP + 1,2-diisoheptadecanoyl-sn-glycerol 3-phosphate  (cytosol)

338. anteisoheptadecanoyl-Diacylglycerol kinase, EC 2.7.1.107
   ATP + 1,2-Dianteisoheptadecanoyl-sn-glycerol => ADP + 1,2-dianteisoheptadecanoyl-sn-glycerol 3-phosphate  (cytosol)

339. isotetradecanoyl-Diacylglycerol kinase, EC 2.7.1.107
   ATP + 1,2-Diisotetradecanoyl-sn-glycerol => ADP + 1,2-diisotetradecanoyl-sn-glycerol 3-phosphate  (cytosol)

340. isopentadecanoyl-Diacylglycerol kinase, EC 2.7.1.107
   ATP + 1,2-Diisopentadecanoyl-sn-glycerol => ADP + 1,2-diisopentadecanoyl-sn-glycerol 3-phosphate  (cytosol)

341. anteisopentadecanoyl-Diacylglycerol kinase, EC 2.7.1.107
   ATP + 1,2-Dianteisopentadecanoyl-sn-glycerol => ADP + 1,2-dianteisopentadecanoyl-sn-glycerol 3-phosphate  (cytosol)

342. isohexadecanoyl-Diacylglycerol kinase, EC 2.7.1.107
   ATP + 1,2-Diisohexadecanoyl-sn-glycerol => ADP + 1,2-diisohexadecanoyl-sn-glycerol 3-phosphate  (cytosol)

343. fatty-acid--CoA ligase (Iso-C14:0), EC 6.2.1.3
   ATP + CoA + H+ + fa1 => PPi + AMP + Iso-C14:0 CoA  (cytosol)

344. fatty-acid--CoA ligase (anteiso-C15:0), EC 6.2.1.3
   ATP + CoA + H+ + fa4 => PPi + AMP + Anteiso-C15:0 CoA  (cytosol)

345. fatty-acid--CoA ligase (Iso-C15:0), EC 6.2.1.3
   ATP + CoA + H+ + fa3 => PPi + AMP + Iso-C15:0 CoA  (cytosol)

346. fatty-acid--CoA ligase (Iso-C16:0), EC 6.2.1.3
   ATP + CoA + H+ + fa6 => PPi + AMP + Iso-C16:0 CoA  (cytosol)

347. fatty-acid--CoA ligase (anteiso-C17:0), EC 6.2.1.3
   ATP + CoA + H+ + fa12 => PPi + AMP + Anteiso-C17:0 CoA  (cytosol)

348. fatty-acid--CoA ligase (Iso-C17:0), EC 6.2.1.3
   ATP + CoA + H+ + fa11 => PPi + AMP + Iso-C17:0 CoA  (cytosol)

349. S-Adenosyl-L-methionine:tRNA (guanine-N1-)-methyltransferase, EC 2.1.1.31
   S-Adenosyl-L-methionine + tRNA guanine => S-Adenosyl-homocysteine + H+ + tRNA containing N1-methylguanine  (cytosol)

350. S-Adenosyl-L-methionine:tRNA (guanine-N7-)-methyltransferase, EC 2.1.1.33
   S-Adenosyl-L-methionine + tRNA guanine => S-Adenosyl-homocysteine + tRNA containing N7-methylguanine  (cytosol)

351. rxn11599, EC 3.5.2.6
   H2O + Penicillin G => H+ + Benzylpenicilloic acid  (cytosol)

352. ferrochelatase
   Fe2+ + Protoporphyrin <=> Heme + 2 H+  (cytosol)

353. adenine phosphoribosyltransferase, EC 2.4.2.7
   PPi + AICAR <=> PRPP + C04051  (cytosol)

354. 3-Hydroxybutyryl-CoA-hydratase
   H2O + Crotonyl-CoA <=> 3-Hydroxybutyryl-CoA  (cytosol)

355. 3-Hydroxybutyryl-CoA-reductase
   NAD + 3-Hydroxybutyryl-CoA <=> NADH + H+ + Acetoacetyl-CoA  (cytosol)

356. ferredoxin-NADP reductase, EC 1.18.1.2
   NADP + H+ + ferrodoxin (reduced form 4:2) <=> NADPH + ferrodoxin (oxidized form 4:2)  (cytosol)

357. proline oxidase, EC 1.5.1.2
   L-Proline + Ubiquinone-8 => H+ + 1-Pyrroline-5-carboxylate + Ubiquinol-8  (cytosol)

358. Peptidoglycan subunit synthesis
   2 Undecaprenyl-diphospho-N-acetylmuramoyl--N-acetylglucosamine-L-ala-D-glu-meso-2-6-diaminopimeloyl-D-ala-D-ala => 2 H+ + 2 Bactoprenyl diphosphate + two linked disacharide pentapeptide murein units (uncrosslinked, middle of chain)  (cytosol)

359. ATP:N-acetyl-D-hexosamine 1-phosphotransferase, EC 2.7.1.162
   ATP + N-Acetyl-D-hexosamine <=> ADP + N-Acetyl-alpha-D-hexosamine 1-phosphate  (cytosol)

360. [enzyme]-S-sulfanylcysteine:tRNA-uridine sulfurtransferase(ATP-hydrolysing), EC 2.8.1.4
   ATP + tRNA uridine + C15812 <=> PPi + AMP + C15811 + tRNA containing s2U  (cytosol)

361. AMP,sulfite:(acceptor) oxidoreductase, EC 1.8.99.2
   AMP + Cytochrome c3+ + Selenite => 2 H+ + Cytochrome c2+ + Adenylylselenate  (cytosol)

362. AMP,sulfite:(acceptor) oxidoreductase, EC 1.8.99.2
   2 Cytochrome c2+ + Adenylylselenate => AMP + 2 Cytochrome c3+ + Selenite  (cytosol)